16bestgem Ectocarpus fasciculatus MALE: L-tyrosine degradation I
Organism: Ectocarpus fasciculatus
3 reactions and 13 genes.

1. L-Tyrosine:2-oxoglutarate aminotransferase (TYROSINE-AMINOTRANSFERASE-RXN)
   L-tyrosine + 2-oxoglutarate ⇌ 3-(4-hydroxyphenyl)pyruvate + L-glutamate  (cytosol)
   Genes: (E_fasciculatus_M_contig34_11072_1) or (E_fasciculatus_M_contig90_18581_1) or (E_fasciculatus_M_contig100_745_1) or (E_fasciculatus_M_contig126_2416_1) or (E_fasciculatus_M_contig7_16598_1) or (E_fasciculatus_M_contig293_9687_1) or (E_fasciculatus_M_contig3_10079_1)

2. 4-Hydroxyphenylpyruvate:oxygen oxidoreductase (4-HYDROXYPHENYLPYRUVATE-DIOXYGENASE-RXN)
   3-(4-hydroxyphenyl)pyruvate + dioxygen → CO2 + homogentisate  (cytosol)
   Genes: (E_fasciculatus_M_contig34_11055_1) or (E_fasciculatus_M_contig24_8022_1 and E_fasciculatus_M_contig154_4197_1 and E_fasciculatus_M_contig154_4196_1) or (E_fasciculatus_M_contig154_4196_1) or (E_fasciculatus_M_contig154_4197_1) or (E_fasciculatus_M_contig24_8022_1 and E_fasciculatus_M_contig154_4196_1) or (E_fasciculatus_M_contig24_8022_1) or (E_fasciculatus_M_contig114_1693_1)

3. Homogentisate:oxygen 1,2-oxidoreductase (decyclizing) (HOMOGENTISATE-12-DIOXYGENASE-RXN)
   dioxygen + homogentisate → H+ + 4-maleyl-acetoacetate  (cytosol)
   Genes: E_fasciculatus_M_contig2_6316_1